Cell wall organisation > cellulose > cellulose synthase complex (CSC) > microtubule-dependent CSC insertion > regulatory protein (CMU)
Oryza alta, MapMan bin assignment (PLAZA 5.0)

Identifier: 21.1.1.4.3
Parent bin: Cell wall organisation > cellulose > cellulose synthase complex (CSC) > microtubule-dependent CSC insertion

Genes assigned to this bin (4):
GWHGAZTO016188, GWHGAZTO020359, GWHGAZTO067969, GWHGAZTO071996
